Hydroxycinnamic acid serotonin amides biosynthesis

Organism: Aegilops umbellulata
Source: Plant Reactome R-AUM-1119344; GO: obsolete serotonin biosynthetic process from L-tryptophan (GO:0006587)

Inferred computationally, by protein orthology, from the curated rice pathway; names of forms and residue numbers follow that pathway's proteins.

Parent pathway: Secondary metabolism

Steps in order:

Reaction 1: Aromatic-L-amino-acid decarboxylase
Inputs: L-Trp
Outputs: CO2 + tryptamine
Location: cytosol
Enzyme or catalyst: Tryptophan decarboxylase, aromatic-L-amino-acid decarboxylase activity (EC 4.1.1.28)
Where:
  L-Trp = L-tryptophan zwitterion
  Tryptophan decarboxylase = any of Homologues of Tryptophan decarboxylase (LOC_OS05G43510.1), Homologues of Tryptophan decarboxylase (LOC_OS01G56380.1), Homologues of Tryptophan decarboxylase (LOC_OS10G26110.1), Homologues of Tryptophan decarboxylase (LOC_OS08G04540.1), Homologues of Tryptophan decarboxylase (LOC_OS07G25590.1)
  Homologues of Tryptophan decarboxylase (LOC_OS05G43510.1) = any of AeUmb.TA1851.r1.1UG0032200, AeUmb.TA1851.r1.1UG0032220, AeUmb.TA1851.r1.1UG0032210
  Homologues of Tryptophan decarboxylase (LOC_OS01G56380.1) = any of AeUmb.TA1851.r1.3UG0020760, AeUmb.TA1851.r1.5UG0054130, AeUmb.TA1851.r1.1UG0002960
  Homologues of Tryptophan decarboxylase (LOC_OS10G26110.1) = any of AeUmb.TA1851.r1.3UG0028540, AeUmb.TA1851.r1.6UG0028490, AeUmb.TA1851.r1.1UG0034860
  Homologues of Tryptophan decarboxylase (LOC_OS08G04540.1) = any of AeUmb.TA1851.r1.7UG0041460, AeUmb.TA1851.r1.1UG0000170, AeUmb.TA1851.r1.2UG0037410, AeUmb.TA1851.r1.7UG0019020, AeUmb.TA1851.r1.2UG0037390, AeUmb.TA1851.r1.1UG0005090, AeUmb.TA1851.r1.7UG0041490, AeUmb.TA1851.r1.7UG0053580, AeUmb.TA1851.r1.2UG0037400, AeUmb.TA1851.r1.7UG0041470
  Homologues of Tryptophan decarboxylase (LOC_OS07G25590.1) = any of AeUmb.TA1851.r1.3UG0030580, AeUmb.TA1851.r1.5UG0014030
Followed by: step 2
Leads on, in another pathway, to: Strictosidine synthase (in Secologanin and strictosidine biosynthesis); tryptamine+H2O+O2->ammonia+indole acetaldehyde+H2O2 (in IAA biosynthesis I); tryptamine+O2+NADPH->N-hydroxyl-tryptamine+H2O+NADP+ (in IAA biosynthesis I)

Reaction 2: tryptamine+NAD(P)H+H++O2->serotonin+NAD(P)++H2
Inputs: tryptamine + NAD(P)H + H+ + O2
Outputs: 5HT + NAD(P)+ + H2
Location: cytosol
Enzyme or catalyst: AeUmb.TA1851.r1.7UG0015780, oxidoreductase activity, acting on paired donors, with incorporation or reduction of molecular oxygen, NAD(P)H as one donor, and incorporation of one atom of oxygen (EC 1.14.13)
Where:
  NAD(P)H = any of NADH, NADPH
  5HT = serotonin(1+)
  NAD(P)+ = any of NAD+, NADP+
  H2 = dihydrogen
Followed by: step 3, step 4, step 6, step 5

Reaction 3: serotonin+caffeoyl-CoA->H++caffeoylserotonin+coenzyme A
Inputs: 5HT + caffeoyl-CoA
Outputs: H+ + caffeoylserotonin + CoA-SH
Location: cytosol
Enzyme or catalyst: AeUmb.TA1851.r1.4UG0042530, hydroxycinnamoyltransferase activity
Where:
  CoA-SH = coenzyme A(4-)

Reaction 4: feruloyl-CoA+serotonin->H++feruloylserotonin+coenzyme A
Inputs: feruloyl-CoA + 5HT
Outputs: H+ + feruloylserotonin + CoA-SH
Location: cytosol
Where:
  feruloyl-CoA = trans-feruloyl-CoA

Reaction 5: 4-coumaroyl-CoA+serotonin->H++p-coumaroylserotonin+coenzyme A
Inputs: 4-coumaroyl-CoA + 5HT
Outputs: H+ + p-coumaroylserotonin + CoA-SH
Location: cytosol

Reaction 6: serotonin+(E)-cinnamoyl-CoA->H++cinnamoylserotonin+coenzyme A
Inputs: 5HT + (E)-cinnamoyl-CoA
Outputs: H+ + cinnamoylserotonin + CoA-SH
Location: cytosol

Genes (23): AeUmb.TA1851.r1.1UG0000170, AeUmb.TA1851.r1.1UG0002960, AeUmb.TA1851.r1.1UG0005090, AeUmb.TA1851.r1.1UG0032200, AeUmb.TA1851.r1.1UG0032210, AeUmb.TA1851.r1.1UG0032220, AeUmb.TA1851.r1.1UG0034860, AeUmb.TA1851.r1.2UG0037390, AeUmb.TA1851.r1.2UG0037400, AeUmb.TA1851.r1.2UG0037410, AeUmb.TA1851.r1.3UG0020760, AeUmb.TA1851.r1.3UG0028540, AeUmb.TA1851.r1.3UG0030580, AeUmb.TA1851.r1.4UG0042530, AeUmb.TA1851.r1.5UG0014030, AeUmb.TA1851.r1.5UG0054130, AeUmb.TA1851.r1.6UG0028490, AeUmb.TA1851.r1.7UG0015780, AeUmb.TA1851.r1.7UG0019020, AeUmb.TA1851.r1.7UG0041460, AeUmb.TA1851.r1.7UG0041470, AeUmb.TA1851.r1.7UG0041490, AeUmb.TA1851.r1.7UG0053580